# Methane metabolism - Marinithermus hydrothermalis
KEGG pathway mhd00680
Organism: Marinithermus hydrothermalis (Prokaryotes > Bacteria > Deinococcota > Marinithermus)
Projected from a reference pathway through KEGG orthologs, so not all of it need apply to this organism.
Class: Metabolism > Energy metabolism

Methane is metabolized principally by methanotrophs and methanogens in the global carbon cycle. Methanotrophs consume methane as the only source of carbon, while methanogens produce methane as a metabolic byproduct. Methylotrophs, which are microorganisms that can obtain energy for growth by oxidizing one-carbon compounds, such as methanol and methane, are situated between methanotrophs and methanogens. Methanogens can obtain energy for growth by converting a limited number of substrates to methane under anaerobic conditions. Three types of methanogenic pathways are known: CO2 to methane, methanol to methane, and acetate to methane. Methanogens use 2-mercaptoethanesulfonate (CoM; coenzyme M) as the terminal methyl carrier in methanogenesis and have four enzymes for CoM biosynthesis. Coenzyme B-Coenzyme M heterodisulfide reductase (Hdr), requiring for the final reaction steps of methanogenic pathway, is divided into two types: cytoplasmic HdrABC in most methanogens and membrane-bound HdrED in Methanosarcina species. In methanotrophs and methyltrophs methane is oxidized to form formaldehyde, which is at the diverging point for further oxidation to CO2 for energy source and assimilation for biosynthesis. There are three pathways that convert formaldehyde to C2 or C3 compounds: serine pathway, ribulose monophosphate pathway, and xylulose monophosphate pathway. The first two pathways are found in prokaryotes and the third is found in yeast. As a special case of methylotrophs, various amines can be used as carbon sources in trimethylamine metabolism.

## Formaldehyde assimilation, serine pathway (module M00346, partly present)
1. Glycine => L-Serine. 5,10-Methylenetetrahydrofolate + Glycine + H2O <=> Tetrahydrofolate + L-Serine (R00945, EC 2.1.2.1). Catalysed by glycine hydroxymethyltransferase: Marky_0482.
2. L-Serine => Hydroxypyruvate. L-Serine + Glyoxylate <=> Hydroxypyruvate + Glycine (R00588, EC 2.6.1.45). Catalysed by alanine-glyoxylate transaminase / serine-glyoxylate transaminase / serine-pyruvate transaminase: Marky_1509.
3. Hydroxypyruvate => D-Glycerate. Reaction R01388. No gene is listed for this step.
4. D-Glycerate => 2-Phospho-D-glycerate. D-Glycerate + ATP <=> 2-Phospho-D-glycerate + ADP (R08572, EC 2.7.1.165). Catalysed by glycerate 2-kinase: Marky_0679.
5. 2-Phospho-D-glycerate <=> Phosphoenolpyruvate. 2-Phospho-D-glycerate <=> Phosphoenolpyruvate + H2O (R00658, EC 4.2.1.11). Catalysed by enolase 1/2/3: Marky_0003.
6. Phosphoenolpyruvate => Oxaloacetate. Orthophosphate + Oxaloacetate <=> H2O + Phosphoenolpyruvate + CO2 (R00345, EC 4.1.1.31). Catalysed by phosphoenolpyruvate carboxylase: Marky_0885.
7. Oxaloacetate => (S)-Malate. (S)-Malate + NAD+ <=> Oxaloacetate + NADH + H+ (R00342, EC 1.1.1.37). Catalysed by malate dehydrogenase: Marky_1259.
8. (S)-Malate => L-Malyl-CoA. Reaction R01256. No gene is listed for this step.
9. L-Malyl-CoA => Glyoxylate. Reaction R00473. No gene is listed for this step.
10. Glyoxylate => Glycine. Reaction R00588 (Marky_1509), as in step 2 of module M00346.

## Further reactions
- Acetate <=> Acetyl phosphate. ATP + Acetate <=> ADP + Acetyl phosphate (R00315, EC 2.7.2.1). Catalysed by acetate kinase: Marky_1410.
- Acetate <=> Acetyl-CoA. ATP + Acetate + CoA <=> AMP + Diphosphate + Acetyl-CoA (R00235, EC 6.2.1.1). Catalysed by acetyl-CoA synthetase: Marky_1370, Marky_1612, Marky_1817, Marky_1818.
- (2R)-O-Phospho-3-sulfolactate => (2R)-3-Sulfolactate. (2R)-O-Phospho-3-sulfolactate + H2O <=> (2R)-3-Sulfolactate + Orthophosphate (R05789, EC 3.1.3.71). Catalysed by 2-phosphosulfolactate phosphatase: Marky_0918, Marky_0962.
- (2R)-3-Sulfolactate => 3-Sulfopyruvate. (2R)-3-Sulfolactate + NAD+ <=> 3-Sulfopyruvate + NADH + H+ (R07136, EC 1.1.1.37). Catalysed by malate dehydrogenase: Marky_1259.
- Glycerone phosphate <=> D-Fructose 1,6-bisphosphate. D-Fructose 1,6-bisphosphate <=> Glycerone phosphate + D-Glyceraldehyde 3-phosphate (R01068, EC 4.1.2.13). Catalysed by fructose 1,6-bisphosphate aldolase/phosphatase: Marky_0758.
- D-Fructose 1,6-bisphosphate => D-Fructose 6-phosphate. D-Fructose 1,6-bisphosphate + H2O <=> D-Fructose 6-phosphate + Orthophosphate (R00762, EC 3.1.3.11). Catalysed by fructose 1,6-bisphosphate aldolase/phosphatase: Marky_0758; fructose-1,6-bisphosphatase II: Marky_1478.
- D-Fructose 6-phosphate => D-Fructose 1,6-bisphosphate. ATP + D-Fructose 6-phosphate <=> ADP + D-Fructose 1,6-bisphosphate (R00756, EC 2.7.1.11). Catalysed by 6-phosphofructokinase 1: Marky_1785.
- 3-Phospho-D-glycerate => 3-Phosphonooxypyruvate. 3-Phospho-D-glycerate + NAD+ <=> 3-Phosphonooxypyruvate + NADH + H+ (R01513, EC 1.1.1.95). Catalysed by D-3-phosphoglycerate dehydrogenase / 2-oxoglutarate reductase: Marky_1168.
- L-Serine => 5,10-Methylenetetrahydromethanopterin. L-Serine + 5,6,7,8-Tetrahydromethanopterin <=> 5,10-Methylenetetrahydromethanopterin + Glycine + H2O (R09099, EC 2.1.2.1). Catalysed by glycine hydroxymethyltransferase: Marky_0482.
- 2-Phospho-D-glycerate <=> 3-Phospho-D-glycerate (R01518, EC 5.4.2.12). Catalysed by 2,3-bisphosphoglycerate-independent phosphoglycerate mutase: Marky_1732; 2,3-bisphosphoglycerate-independent phosphoglycerate mutase: Marky_0155.
- (R)-(Homo)2-citrate => cis-(Homo)2-aconitate. (R)-(Homo)2-citrate <=> cis-(Homo)2-aconitate + H2O (R10392, EC 4.2.1.114). Catalysed by methanogen homoaconitase large subunit: Marky_0672; methanogen homoaconitase small subunit: Marky_0671.
- cis-(Homo)2-aconitate => (-)-threo-Iso(homo)2-citrate. cis-(Homo)2-aconitate + H2O <=> (-)-threo-Iso(homo)2-citrate (R10393, EC 4.2.1.114). Catalysed by methanogen homoaconitase large subunit: Marky_0672; methanogen homoaconitase small subunit: Marky_0671.
- (R)-(Homo)3-citrate => cis-(Homo)3-aconitate. (R)-(Homo)3-citrate <=> cis-(Homo)3-aconitate + H2O (R10395, EC 4.2.1.114). Catalysed by methanogen homoaconitase large subunit: Marky_0672; methanogen homoaconitase small subunit: Marky_0671.
- cis-(Homo)3-aconitate => (-)-threo-Iso(homo)3-citrate. cis-(Homo)3-aconitate + H2O <=> (-)-threo-Iso(homo)3-citrate (R10396, EC 4.2.1.114). Catalysed by methanogen homoaconitase large subunit: Marky_0672; methanogen homoaconitase small subunit: Marky_0671.

## Compounds on the reference map, across all species
CO2; Pyruvate; Acetyl-CoA; Acetate; Oxaloacetate; Glycine; Glyoxylate; Formate; L-Serine; Formaldehyde; Phosphoenolpyruvate; L-Tyrosine; D-Fructose 6-phosphate; Tetrahydrofolate; Glycerone phosphate; D-Glyceraldehyde 3-phosphate; Methanol; 5,10-Methylenetetrahydrofolate; (S)-Malate; Hydroxypyruvate; Glycerone; 3-Phospho-D-glycerate; D-Ribulose 5-phosphate; Methylamine; Acetyl phosphate; D-Xylulose 5-phosphate; CO; D-Glycerate; 2-Oxoadipate; D-Fructose 1,6-bisphosphate; Tyramine; Dimethylamine; Trimethylamine; Sulfoacetaldehyde; 2-Phospho-D-glycerate; Methanofuran; Coenzyme F420; Formylmethanofuran; O-Phospho-L-serine; S-Formylglutathione; N-Methyl-L-glutamate; Reduced coenzyme F420; Trimethylamine N-oxide; 5,6,7,8-Tetrahydromethanopterin; 5-Formyl-5,6,7,8-tetrahydromethanopterin; Methane; 3-Phosphonooxypyruvate; Coenzyme M; 2-(Methylthio)ethanesulfonate; 5,10-Methenyltetrahydromethanopterin; L-Malyl-CoA; 5,10-Methylenetetrahydromethanopterin; 5-Methyl-5,6,7,8-tetrahydromethanopterin; Coenzyme B; 5-Amino-6-(1-D-ribitylamino)uracil; Coenzyme M 7-mercaptoheptanoylthreonine-phosphate heterodisulfide; 3-Sulfopyruvate; D-arabino-Hex-3-ulose 6-phosphate; (2R)-O-Phospho-3-sulfolactate; (2R)-3-Sulfolactate; S-(Hydroxymethyl)glutathione; (R)-(Homo)2-citrate; 2-Oxopimelate; 2-Oxosuberate; 7-Oxoheptanoic acid; 7-Mercaptoheptanoic acid; 7-Mercaptoheptanoylthreonine; (-)-threo-Iso(homo)2-citrate; (R)-(Homo)3-citrate; (-)-threo-Iso(homo)3-citrate; 5-Methyl-H4SPT; Tetrahydrosarcinapterin; Coenzyme F420-3; Coenzyme F420-1; Coenzyme F420-0; 7,8-Didemethyl-8-hydroxy-5-deazariboflavin; (2S)-Lactyl-2-diphospho-5'-guanosine; (2S)-2-Phospholactate; cis-(Homo)2-aconitate; cis-(Homo)3-aconitate; gamma-Glutamyltyramine; (5-Formylfuran-3-yl)methyl phosphate; [5-(Aminomethyl)furan-3-yl]methyl phosphate; [5-(Aminomethyl)furan-3-yl]methyl diphosphate; (4-{4-[2-(gamma-L-Glutamylamino)ethyl]phenoxymethyl}furan-2-yl)methanamine; 5-Amino-5-(4-hydroxybenzyl)-6-(D-ribitylimino)-5,6-dihydrouracil; Dehydro coenzyme F420-0; Enolpyruvoyl-2-diphospho-5'-guanosine

## Related pathways
- Glycolysis / Gluconeogenesis; Pentose phosphate pathway; Glycine, serine and threonine metabolism; Lysine biosynthesis; Glyoxylate and dicarboxylate metabolism; Other carbon fixation pathways; Riboflavin metabolism; Folate biosynthesis; Nitrogen metabolism; Sulfur metabolism
